Organism: Sphingobium terrigena. Proteins placed by automatic annotation (unreviewed entries).

Sub-pathway: protein N(6)-(lipoyl)lysine from octanoyl-[acyl-carrier-protein]
Step 1 of 2: lipoyl(octanoyl) transferase (EC 2.3.1.181). Genes: lipB (D0Z70_18725, A0A418YNG9)
  octanoyl-[ACP] + L-lysyl-[protein] = N(6)-octanoyl-L-lysyl-[protein] + holo-[ACP] + H(+) [RHEA:17665]
Step 2 of 2: lipoyl synthase (EC 2.8.1.8). Genes: lipA (D0Z70_02325, A0A418YWT1)
  [[Fe-S] cluster scaffold protein carrying a second [4Fe-4S](2+) cluster] + N(6)-octanoyl-L-lysyl-[protein] + 2 oxidized [2Fe-2S]-[ferredoxin] + 2 S-adenosyl-L-methionine + 4 H(+) = [[Fe-S] cluster scaffold protein] + N(6)-[(R)-dihydrolipoyl]-L-lysyl-[protein] + 4 Fe(3+) + 2 hydrogen sulfide + 2 5'-deoxyadenosine + 2 L-methionine + 2 reduced [2Fe-2S]-[ferredoxin] [RHEA:16585]

Pathway: protein lipoylation via endogenous pathway (protein modification) in Sphingobium terrigena.
